RNA processing > pre-mRNA splicing > spliceosome-associated non-snRNP factor activities > splicing factor (PTB)
Panicum hallii, MapMan bin assignment (PLAZA 5.0)

Identifier: 16.2.6.7
Parent bin: RNA processing > pre-mRNA splicing > spliceosome-associated non-snRNP factor activities

Genes assigned to this bin (3):
- Pahal.5G240800
- Pahal.6G212300
- Pahal.9G449100
